Pathway: Glycerophospholipid metabolism - Arachnia rubra
KEGG pathway arub00564
Organism: Arachnia rubra (Prokaryotes > Bacteria > Actinomycetota > Arachnia)
Genes are placed on KEGG's reference pathway by orthology. The organism may not use every step.
Class: Metabolism > Lipid metabolism

Reactions
* Phosphatidate => CDP-diacylglycerol. CTP + Phosphatidate <=> Diphosphate + CDP-diacylglycerol (R01799, EC 2.7.7.41). Catalysed by phosphatidate cytidylyltransferase: J5A65_09720.
* 1,2-Diacyl-sn-glycerol => Phosphatidate. ATP + 1,2-Diacyl-sn-glycerol <=> ADP + Phosphatidate (R02240, EC 2.7.1.107). Catalysed by diacylglycerol kinase (ATP): J5A65_05870.
* sn-Glycero-3-phosphocholine => sn-Glycerol 3-phosphate + Choline. sn-Glycero-3-phosphocholine + H2O <=> Choline + sn-Glycerol 3-phosphate (R01030, EC 3.1.4.46). Catalysed by glycerophosphoryl diester phosphodiesterase: J5A65_07540, J5A65_13770.
* sn-Glycerol 3-phosphate <=> Glycerone phosphate. sn-Glycerol 3-phosphate + NAD+ <=> Glycerone phosphate + NADH + H+ (R00842, EC 1.1.1.94). Catalysed by glycerol-3-phosphate dehydrogenase (NAD(P)+): J5A65_04275, J5A65_13865.
* 1-Acyl-sn-glycerol 3-phosphate => Phosphatidate. Phosphatidate + CoA <=> 1-Acyl-sn-glycerol 3-phosphate + Acyl-CoA (R02241, EC 2.3.1.51). Catalysed by 1-acyl-sn-glycerol-3-phosphate acyltransferase: J5A65_02035, J5A65_05480, J5A65_07160.
* Glycerone phosphate => sn-Glycerol 1-phosphate. sn-Glycerol 1-phosphate + NAD+ <=> Glycerone phosphate + NADH + H+ (R05679, EC 1.1.1.261). Catalysed by glycerol-1-phosphate dehydrogenase [NAD(P)+]: J5A65_04245, J5A65_06375.
* Glycerone phosphate => sn-Glycerol 1-phosphate. sn-Glycerol 1-phosphate + NADP+ <=> Glycerone phosphate + NADPH + H+ (R05680, EC 1.1.1.261). Catalysed by glycerol-1-phosphate dehydrogenase [NAD(P)+]: J5A65_04245, J5A65_06375.
* sn-Glycerol 3-phosphate <=> Glycerone phosphate. sn-Glycerol 3-phosphate + NADP+ <=> Glycerone phosphate + NADPH + H+ (R00844, EC 1.1.1.94). Catalysed by glycerol-3-phosphate dehydrogenase (NAD(P)+): J5A65_04275, J5A65_13865.
* sn-Glycerol 3-phosphate <=> Glycerone phosphate. sn-Glycerol 3-phosphate + FAD <=> Glycerone phosphate + FADH2 (R00848, EC 1.1.5.3). Catalysed by glycerol-3-phosphate dehydrogenase: J5A65_03710.
* Ethanolamine <=> Acetaldehyde. Ethanolamine <=> Acetaldehyde + Ammonia (R00749, EC 4.3.1.7). Catalysed by ethanolamine ammonia-lyase large subunit: J5A65_03085, J5A65_11315; ethanolamine ammonia-lyase small subunit: eutC (J5A65_03080), eutC (J5A65_11320); ethanolamine utilization protein EutA: J5A65_03090, J5A65_11310.
* sn-Glycero-3-phosphoethanolamine => Ethanolamine + sn-Glycerol 3-phosphate. sn-Glycero-3-phosphoethanolamine + H2O <=> Ethanolamine + sn-Glycerol 3-phosphate (R01470, EC 3.1.4.46). Catalysed by glycerophosphoryl diester phosphodiesterase: J5A65_07540, J5A65_13770.
* CDP-diacylglycerol => Phosphatidylglycerophosphate. CDP-diacylglycerol + sn-Glycerol 3-phosphate <=> CMP + Phosphatidylglycerophosphate (R01801, EC 2.7.8.5). Catalysed by CDP-diacylglycerol---glycerol-3-phosphate 3-phosphatidyltransferase: pgsA (J5A65_08595).
* CDP-diacylglycerol + Phosphatidylglycerol => Cardiolipin. Phosphatidylglycerol + CDP-diacylglycerol <=> Cardiolipin + CMP (R02030, EC 2.7.8.41). Catalysed by cardiolipin synthase (CMP-forming): J5A65_07645.
* Phosphatidylglycerol => Cardiolipin. 2 Phosphatidylglycerol <=> Cardiolipin + Glycerol (R07390, EC 2.7.8.-). Catalysed by cardiolipin synthase A/B: J5A65_05335.
